ccrgem Chondrus 1.3, a genome-scale metabolic model of Chondrus crispus: subsystems with one or two reactions (part 4 of 7)

- H2O + NADP+ + L-glutamate ⇌ 2-oxoglutarate + ammonium + H+ + NADPH in the cytosol. Glutamate dehydrogenase, encoded by (CHC_T00010235001) or (CHC_T00010235001_1).
Subsystem: L-glutamate biosynthesis III

- L-threonine → ammonium + 2-oxobutanoate in the cytosol. L-threonine ammonia-lyase, encoded by (CHC_T00007475001_1) or (CHC_T00005128001_1).
- 2-oxobutanoate + coenzyme A + NAD+ → CO2 + propanoyl-CoA + NADH in the cytosol. 2-Oxobutanoate dehydrogenase, cytosolic, encoded by CHC_T00008584001_1.
Subsystem: L-threonine degradation V

- chorismate ⇌ isochorismate in the cytosol. Chorismate hydroxymutase, encoded by CHC_T00002409001_1.
Subsystem: salicylate biosynthesis I

- chorismate ⇌ isochorismate in the cytosol. Chorismate hydroxymutase, encoded by CHC_T00002409001_1.
- H+ + 4-(2'-carboxyphenyl)-4-oxobutyryl-CoA → H2O + 1,4-dihydroxy-2-naphthoyl-CoA in the cytosol. naphthoate synthase, encoded by (CHC_T00008821001_1) or (CHC_T00008821001).
Subsystem: 2-carboxy-1,4-naphthoquinol biosynthesis

- chorismate ⇌ isochorismate in the cytosol. Chorismate hydroxymutase, encoded by CHC_T00002409001_1.
Subsystem: 2,3-dihydroxybenzoate biosynthesis

- H2O + oxygen + xanthine → urate + hydrogen peroxide in the cytosol. Xanthine:oxygen oxidoreductase, encoded by (CHC_T00006932001_1) or (CHC_T00000194001_1) or (CHC_T00006216001_1).
- H2O + xanthine + NAD+ ⇌ H+ + NADH + urate in the cytosol. xanthine:NAD+ oxidoreductase, encoded by (CHC_T00006932001_1) or (CHC_T00000194001_1) or (CHC_T00006216001_1).
Subsystem: caffeine degradation III (bacteria, via demethylation)

- H2O + oxygen + xanthine → urate + hydrogen peroxide in the cytosol. Xanthine:oxygen oxidoreductase, encoded by (CHC_T00006932001_1) or (CHC_T00000194001_1) or (CHC_T00006216001_1).
- H2O + xanthine + NAD+ ⇌ H+ + NADH + urate in the cytosol. xanthine:NAD+ oxidoreductase, encoded by (CHC_T00006932001_1) or (CHC_T00000194001_1) or (CHC_T00006216001_1).
Subsystem: theophylline degradation

- S-adenosyl-L-methionine + quercetin → 3-O-methylquercetin + S-adenosyl-L-homocysteine + H+ in the cytosol. S-Adenosyl-L-methionine:3,5,7,3',4'-pentahydroxyfavone, encoded by CHC_T00007625001_1.
Subsystem: methylquercetin biosynthesis

- S-adenosyl-L-methionine + quercetin → 3-O-methylquercetin + S-adenosyl-L-homocysteine + H+ in the cytosol. S-Adenosyl-L-methionine:3,5,7,3',4'-pentahydroxyfavone, encoded by CHC_T00007625001_1.
Subsystem: polymethylated quercetin biosynthesis

- H2O + (R)-S-lactoylglutathione → H+ + glutathione + (R)-lactate in the cytosol. S-(2-Hydroxyacyl)glutathione hydrolase, encoded by CHC_T00008108001_1.
- (R)-S-lactoylglutathione ⇌ glutathione + methylglyoxal in the cytosol. Lactoylglutathione lyase, encoded by (CHC_T00009567001_1) or (CHC_T00000393001_1) or (CHC_T00009136001).
Subsystem: methylglyoxal degradation I

- 4-amino-2-methyl-5-(diphosphomethyl)pyrimidine + H+ + 4-methyl-5-(2-phosphooxyethyl)thiazole → diphosphate + thiamine phosphate in the cytosol. 2-Methyl-4-amino-5-hydroxymethylpyrimidine-diphosphate:4-methyl-5-, encoded by (CHC_T00006163001_1) or (CHC_T00006435001_1).
- ATP + thiamine → AMP + H+ + thiamine diphosphate in the cytosol. ATP:thiamin pyrophosphotransferase, encoded by CHC_T00001114001_1.
Subsystem: thiamine diphosphate biosynthesis IV (eukaryotes)

- ATP + 5-(2-hydroxyethyl)-4-methylthiazole → 4-methyl-5-(2-phosphooxyethyl)thiazole + H+ + ADP in the cytosol. ATP:4-methyl-5-(2-hydroxyethyl)-thiazole 2-phosphotransferase, encoded by CHC_T00007093001_1.
- 4-amino-2-methyl-5-(diphosphomethyl)pyrimidine + H+ + 4-methyl-5-(2-phosphooxyethyl)thiazole → diphosphate + thiamine phosphate in the cytosol. 2-Methyl-4-amino-5-hydroxymethylpyrimidine-diphosphate:4-methyl-5-, encoded by (CHC_T00006163001_1) or (CHC_T00006435001_1).
Subsystem: thiamine salvage II

- H2O + sinapaldehyde + NADP+ → sinapate + 2 H+ + NADPH in the cytosol. sinapoyl aldehyde:NADP oxidoreductase, encoded by CHC_T00008575001_1.
Subsystem: ferulate and sinapate biosynthesis

- fecosterol → episterol in the cytosol. C-8 sterol isomerase, encoded by CHC_T00001257001_1.
- 2 H+ + oxygen + 2 a ferrocytochrome b5 + episterol → 2 a ferricytochrome b5 + ergosta-5,7,24(28)-trien-3β-ol + 2 H2O in the cytosol. C-5 sterol desaturase, encoded by CHC_T00006481001_1.
Subsystem: ergosterol biosynthesis I

- L-glutamine + chorismate ⇌ 4-amino-4-deoxychorismate + L-glutamate in the cytosol. chorismate:L-glutamine aminotransferase, encoded by CHC_T00006848001_1.
- 4-amino-4-deoxychorismate ⇌ H+ + 4-aminobenzoate + pyruvate in the cytosol. 4-amino-4-deoxychorismate pyruvate-lyase, no gene assigned.
Subsystem: 4-aminobenzoate biosynthesis

- oxygen + 2 L-tyrosine → 2 L-dopa in the cytosol. 1,2-Benzenediol:oxygen oxidoreductase, encoded by CHC_T00005217001_1.
Subsystem: (S)-reticuline biosynthesis II

- oxygen + 2 L-tyrosine → 2 L-dopa in the cytosol. 1,2-Benzenediol:oxygen oxidoreductase, encoded by CHC_T00005217001_1.
- 2 L-dopa + oxygen → 2 H2O + 2 dopaquinone in the cytosol. 1,2-Benzenediol:oxygen oxidoreductase, encoded by CHC_T00005217001_1.
Subsystem: betacyanin biosynthesis

- oxygen + 2 L-tyrosine → 2 L-dopa in the cytosol. 1,2-Benzenediol:oxygen oxidoreductase, encoded by CHC_T00005217001_1.
- L-tyrosine + 2-oxoglutarate ⇌ L-glutamate + 4-hydroxyphenylpyruvate in the cytosol. tyrosine aminotransferase, encoded by (CHC_T00008863001) or (CHC_T00008863001_1).
Subsystem: (S)-reticuline biosynthesis I

- oxygen + 2 L-tyrosine → 2 L-dopa in the cytosol. 1,2-Benzenediol:oxygen oxidoreductase, encoded by CHC_T00005217001_1.
Subsystem: lincomycin A biosynthesis

- 2-amino-6-[1-hydroxyethyl]-7-methyl-7,8-dihydropterin + ATP → H+ + [1-(2-amino-7-methyl-4-oxo-7,8-dihydro-3H-pteridin-6-yl)]ethyl diphosphate + AMP in the cytosol. RXN-15733, encoded by (CHC_T00003007001_1) or (CHC_T00007059001_1).
- 7,8-dihydroneopterin ⇌ 6-(hydroxymethyl)-7,8-dihydropterin + glycolaldehyde in the cytosol. 2-Amino-4-hydroxy-6-(D-erythro-1,2,3-trihydroxypropyl)-7,8-, no gene assigned.
Subsystem: tetrahydromethanopterin biosynthesis

- H2O + (S)-(+)-allantoin → H+ + allantoate in the cytosol. (S)(+)-Allantoin amidohydrolase, encoded by CHC_T00005381001_1.
Subsystem: allantoin degradation to ureidoglycolate I (urea producing)

- H2O + (S)-(+)-allantoin → H+ + allantoate in the cytosol. (S)(+)-Allantoin amidohydrolase, encoded by CHC_T00005381001_1.
Subsystem: allantoin degradation to ureidoglycolate II (ammonia producing)

- lipid IVA + CMP-3-deoxy-β-D-manno-octulosonate → α-Kdo-(2→6)-lipid IVA + H+ + CMP in the cytosol. 3-deoxy-D-manno-octulosonic acid transferase, encoded by CHC_T00003262001_1.
- α-Kdo-(2→6)-lipid IVA + CMP-3-deoxy-β-D-manno-octulosonate → H+ + α-Kdo-(2->4)-α-Kdo-(2->6)-lipid IVA + CMP in the cytosol. 3-deoxy-D-manno-octulosonic acid transferase, encoded by CHC_T00003262001_1.
Subsystem: Kdo transfer to lipid IVA I

- lipid IVA + CMP-3-deoxy-β-D-manno-octulosonate → α-Kdo-(2→6)-lipid IVA + H+ + CMP in the cytosol. 3-deoxy-D-manno-octulosonic acid transferase, encoded by CHC_T00003262001_1.
Subsystem: Kdo transfer to lipid IVA II

- oxygen + H+ + apigenin + NADPH → H2O + luteolin + NADP+ in the cytosol. flavonoid,NADPH:oxygen oxidoreductase (3'-hydroxylating), encoded by (CHC_T00009499001_1) or (CHC_T00008616001_1) or (CHC_T00009131001_1) or (CHC_T00010004001_1) or (CHC_T00010245001_1) or (CHC_T00008813001_1) or (CHC_T00008672001_1) or (CHC_T00009062001_1) or (CHC_T00008663001_1).
Subsystem: luteolin biosynthesis

- L-leucine + 2-oxoglutarate ⇌ 4-methyl-2-oxopentanoate + L-glutamate in the cytosol. L-Leucine:2-oxoglutarate aminotransferase, encoded by CHC_T00003864001_1.
Subsystem: L-leucine degradation IV (Stickland reaction)

- H2O + xanthine + NAD+ ⇌ H+ + NADH + urate in the cytosol. xanthine:NAD+ oxidoreductase, encoded by (CHC_T00006932001_1) or (CHC_T00000194001_1) or (CHC_T00006216001_1).
- H2O + GMP → guanosine + phosphate in the cytosol. Guanosine 5'-monophosphate phosphohydrolase, encoded by (CHC_T00000267001_1) or (CHC_T00008300001_1).
Subsystem: guanosine nucleotides degradation II

- H2O + xanthine + NAD+ ⇌ H+ + NADH + urate in the cytosol. xanthine:NAD+ oxidoreductase, encoded by (CHC_T00006932001_1) or (CHC_T00000194001_1) or (CHC_T00006216001_1).
- H2O + GMP → guanosine + phosphate in the cytosol. Guanosine 5'-monophosphate phosphohydrolase, encoded by (CHC_T00000267001_1) or (CHC_T00008300001_1).
Subsystem: guanosine nucleotides degradation III

- H2O + xanthine + NAD+ ⇌ H+ + NADH + urate in the cytosol. xanthine:NAD+ oxidoreductase, encoded by (CHC_T00006932001_1) or (CHC_T00000194001_1) or (CHC_T00006216001_1).
- H2O + GMP → guanosine + phosphate in the cytosol. Guanosine 5'-monophosphate phosphohydrolase, encoded by (CHC_T00000267001_1) or (CHC_T00008300001_1).
Subsystem: guanosine nucleotides degradation I

- S-adenosyl-L-methionine + demethylmenaquinol-13 → menaquinol-13 + H+ + S-adenosyl-L-homocysteine in the cytosol. RXN-9366, encoded by (CHC_T00001339001_1) or (CHC_T00005416001_1) or (CHC_T00000517001_1) or (CHC_T00000214001_1).
Subsystem: menaquinol-13 biosynthesis

- H2O + a palmitoyl-[acp] → a holo-[acyl-carrier protein] + palmitate + H+ in the cytosol. fatty-acyl-ACP hydrolase, no gene assigned.
Subsystem: mycobacterial sulfolipid biosynthesis

- 4 H+ + uroporphyrinogen-III → coproporphyrinogen III + 4 CO2 in the cytosol. Uroporphyrinogen-III carboxy-lyase, encoded by CHC_T00008531001_1.
Subsystem: heme b biosynthesis IV (Gram-positive bacteria)

- 4 H+ + uroporphyrinogen-III → coproporphyrinogen III + 4 CO2 in the cytosol. Uroporphyrinogen-III carboxy-lyase, encoded by CHC_T00008531001_1.
- 2 H+ + ferroheme b ⇌ protoporphyrin IX + Fe2+ in the cytosol. ferrochelatase, encoded by (CHC_T00008918001_1) or (CHC_T00008918001).
Subsystem: heme b biosynthesis II (oxygen-independent)

- coenzyme A + 3α,7α,12α-trihydroxy-24-oxo-5-β-cholestanoyl CoA → choloyl-CoA + propanoyl-CoA in the cytosol. Propanoyl-CoA:acetyl-CoA C-acyltransferase, encoded by CHC_T00009349001_1.
Subsystem: bile acid biosynthesis, neutral pathway

- ATP + H+ + (R)-lipoate → diphosphate + lipoyl-adenylate in the cytosol. ATP:lipoate adenylyltransferase, encoded by CHC_T00006203001_1.
- [glycine cleavage system lipoyl-carrier protein]-L-lysine + lipoyl-adenylate → AMP + a [glycine-cleavage complex H protein] N6-lipoyl-L-lysine + 2 H+ in the cytosol. lipoate-protein ligase, encoded by CHC_T00006203001_1.
Subsystem: lipoate salvage II

- (S)-3-hydroxybutanoyl-CoA ⇌ H2O + crotonyl-CoA in the cytosol. (S)-3-hydroxybutanoyl-CoA dehydrogenase, encoded by (CHC_T00009110001_1) or (CHC_T00008882001_1) or (CHC_T00009349001_1).
Subsystem: gallate degradation III (anaerobic)

- oxygen + a reduced [NADPH-hemoprotein reductase] + bupropion → an oxidized [NADPH-hemoprotein reductase] + H2O + hydroxybupropion in the cytosol. RXN66-181, encoded by (CHC_T00009144001_1) or (CHC_T00008302001_1) or (CHC_T00008799001_1).
Subsystem: bupropion degradation

- preQ1 + a guanine34 in tRNA → a 7-aminomethyl-7-deazaguanosine34 in tRNA + guanine in the cytosol. Q-insertase, encoded by (CHC_T00008743001_1) or (CHC_T00008745001_1).
- S-adenosyl-L-methionine + a 7-aminomethyl-7-deazaguanosine34 in tRNA → H+ + adenine + L-methionine + an epoxyqueuosine34 in tRNA in the cytosol. S-adenosylmethionine:tRNA ribosyltransferase-isomerase, encoded by CHC_T00006545001_1.
Subsystem: queuosine biosynthesis

- 2-oxoglutarate + 3-sulfinoalanine ⇌ L-glutamate + 3-sulfinopyruvate in the cytosol. 3-Sulfino-L-alanine:2-oxoglutarate aminotransferase, encoded by (CHC_T00005085001_1) or (CHC_T00009477001_1).
Subsystem: L-cysteine degradation I

- coenzyme A + citrate + ATP → oxaloacetate + ADP + phosphate + acetyl-CoA in the cytosol. ATP citrate lyase, encoded by (CHC_T00009158001_1) or (CHC_T00009045001_1) or (CHC_T00009045001) or (CHC_T00009158001).
Subsystem: acetyl-CoA biosynthesis III (from citrate)

- glycolate + NAD+ ⇌ glyoxylate + NADH + H+ in the cytosol. Glycolate:NAD+ oxidoreductase, encoded by CHC_T00009559001_1.
Subsystem: L-arabinose degradation IV

- glycolate + NAD+ ⇌ glyoxylate + NADH + H+ in the cytosol. Glycolate:NAD+ oxidoreductase, encoded by CHC_T00009559001_1.
Subsystem: D-xylose degradation IV

- H2O + an L-cysteinyl-[tRNAcys] → H+ + L-cysteine + a tRNAcys in the cytosol. Peptidyl-tRNA hydrolase 2, mitochondrial, encoded by (CHC_T00006238001_1) or (CHC_T00008495001_1) or (CHC_T00008495001).
Subsystem: L-cysteine biosynthesis II (tRNA-dependent)

- ATP + D-myo-inositol 1,3,4,5,6-pentakisphosphate → phytate + ADP + H+ in the cytosol. ATP:1D-myo-inositol 1,3,4,5,6-pentakisphosphate 2-phosphotransferase, encoded by CHC_T00004985001_1.
- D-glucopyranose 6-phosphate → 1D-myo-inositol 3-monophosphate in the cytosol. myo-inositol 1-phosphate synthase, encoded by (CHC_T00008380001_1) or (CHC_T00009031001_1) or (CHC_T00008380001) or (CHC_T00009031001).
Subsystem: 1D-myo-inositol hexakisphosphate biosynthesis IV (Dictyostelium)

- ATP + D-myo-inositol 1,3,4,5,6-pentakisphosphate → phytate + ADP + H+ in the cytosol. ATP:1D-myo-inositol 1,3,4,5,6-pentakisphosphate 2-phosphotransferase, encoded by CHC_T00004985001_1.
Subsystem: 1D-myo-inositol hexakisphosphate biosynthesis I (from Ins(1,4,5)P3)

- ATP + D-myo-inositol 1,3,4,5,6-pentakisphosphate → phytate + ADP + H+ in the cytosol. ATP:1D-myo-inositol 1,3,4,5,6-pentakisphosphate 2-phosphotransferase, encoded by CHC_T00004985001_1.
- D-glucopyranose 6-phosphate → 1D-myo-inositol 3-monophosphate in the cytosol. myo-inositol 1-phosphate synthase, encoded by (CHC_T00008380001_1) or (CHC_T00009031001_1) or (CHC_T00008380001) or (CHC_T00009031001).
Subsystem: 1D-myo-inositol hexakisphosphate biosynthesis III (Spirodela polyrrhiza)

- H+ + H2O + 2'-deoxycytidine → 2'-deoxyuridine + ammonium in the cytosol. Deoxycytidine aminohydrolase, encoded by CHC_T00000921001_1.
Subsystem: pyrimidine deoxyribonucleosides degradation

- acetyl-CoA + malonyl-CoA + NADPH + H+ → a long-chain acyl-CoA + CO2 + NADP+ + coenzyme A in the cytosol. acyl-CoA:malonyl-CoA C-acyltransferase (decarboxylating, oxoacyl- and enoyl- reducing), no gene assigned.
Subsystem: fatty acids biosynthesis (yeast)

- L-cysteine → H+ + 2-aminoprop-2-enoate + hydrogen sulfide in the cytosol. RXN-15129, encoded by CHC_T00008547001_1.
Subsystem: L-cysteine degradation II

- linoleate + oxygen → (13S)-HPODE in the cytosol. Linoleate:oxygen 13-oxidoreductase, no gene assigned.
Subsystem: divinyl ether biosynthesis II

- a myristoyl-[acp] + Kdo2-(palmitoleoyl)-lipid IVA → (Kdo)2-lipid A, cold adapted + a holo-[acyl-carrier protein] in the cytosol. MYRPALMTRAN-RXN, encoded by CHC_T00003589001_1.
- α-Kdo-(2->4)-α-Kdo-(2->6)-(lauroyl)-lipid IVA + a myristoyl-[acp] → α-D-Kdo-(2→4)-α-D-Kdo-(2→6)-lipid A + a holo-[acyl-carrier protein] in the cytosol. MYRISTOYLACYLTRAN-RXN, encoded by CHC_T00003589001_1.
Subsystem: superpathway of (Kdo)2-lipid A biosynthesis

- 3-dehydroquinate ⇌ 3-dehydroshikimate + H2O in the cytosol. 3-Dehydroquinate hydro-lyase, encoded by (CHC_T00007254001_1) or (CHC_T00008696001_1) or (CHC_T00009127001_1).
Subsystem: quinate degradation II

- 3-dehydroquinate ⇌ 3-dehydroshikimate + H2O in the cytosol. 3-Dehydroquinate hydro-lyase, encoded by (CHC_T00007254001_1) or (CHC_T00008696001_1) or (CHC_T00009127001_1).
Subsystem: quinate degradation I

- 3-dehydroquinate ⇌ 3-dehydroshikimate + H2O in the cytosol. 3-Dehydroquinate hydro-lyase, encoded by (CHC_T00007254001_1) or (CHC_T00008696001_1) or (CHC_T00009127001_1).
Subsystem: gallate biosynthesis

- H2O + dUTP → H+ + diphosphate + dUMP in the cytosol. dUTP nucleotidohydrolase, encoded by (CHC_T00002427001_1) or (CHC_T00009365001_1).
- dCTP + H2O → diphosphate + H+ + dCMP in the cytosol. dCTP nucleotidohydrolase, encoded by CHC_T00009365001_1.
Subsystem: pyrimidine deoxyribonucleotides dephosphorylation

- an oxidized electron acceptor + choline ⇌ a reduced electron acceptor + betaine aldehyde in the cytosol. Choline dehydrogenase, encoded by CHC_T00008591001_1.
- H2O + NAD+ + betaine aldehyde ⇌ 2 H+ + glycine betaine + NADH in the cytosol. p-cumic alcohol:NAD+ oxidoreductase, encoded by CHC_T00008575001_1.
Subsystem: choline degradation I

- an oxidized electron acceptor + choline ⇌ a reduced electron acceptor + betaine aldehyde in the cytosol. Choline dehydrogenase, encoded by CHC_T00008591001_1.
- H2O + NAD+ + betaine aldehyde ⇌ 2 H+ + glycine betaine + NADH in the cytosol. p-cumic alcohol:NAD+ oxidoreductase, encoded by CHC_T00008575001_1.
Subsystem: glycine betaine biosynthesis I (Gram-negative bacteria)

- 3 H+ + 4-dihydrocoumaroyl-CoA + 3 malonyl-CoA → 4 coenzyme A + 3 CO2 + phloretin in the cytosol. RXN-11468, encoded by CHC_T00009104001_1.
Subsystem: phloridzin biosynthesis

- D-glucopyranose 6-phosphate ⇌ β-D-fructofuranose 6-phosphate in the cytosol. glucose-6-phosphate isomerase, encoded by (CHC_T00008268001_1) or (CHC_T00009370001_1) or (CHC_T00009370001).
- L-glutamine + β-D-fructofuranose 6-phosphate ⇌ L-glutamate + D-glucosamine 6-phosphate in the cytosol. D-fructose-6-phosphate amidotransferase, encoded by CHC_T00000154001_1.
Subsystem: UDP-N-acetyl-D-glucosamine biosynthesis I

- D-glucopyranose 6-phosphate ⇌ β-D-fructofuranose 6-phosphate in the cytosol. glucose-6-phosphate isomerase, encoded by (CHC_T00008268001_1) or (CHC_T00009370001_1) or (CHC_T00009370001).
Subsystem: chitin biosynthesis

- D-glucopyranose 6-phosphate ⇌ β-D-fructofuranose 6-phosphate in the cytosol. glucose-6-phosphate isomerase, encoded by (CHC_T00008268001_1) or (CHC_T00009370001_1) or (CHC_T00009370001).
Subsystem: sucrose biosynthesis III

- D-glucopyranose 6-phosphate ⇌ β-D-fructofuranose 6-phosphate in the cytosol. glucose-6-phosphate isomerase, encoded by (CHC_T00008268001_1) or (CHC_T00009370001_1) or (CHC_T00009370001).
Subsystem: D-sorbitol biosynthesis I

- 5-phospho-α-D-ribose 1-diphosphate + xanthine → diphosphate + XMP in the cytosol. XMP:pyrophosphate phosphoribosyltransferase, encoded by CHC_T00004960001_1.
Subsystem: xanthine and xanthosine salvage

- feruloyl-CoA + NADPH + H+ → NADP+ + coenzyme A + coniferaldehyde in the cytosol. Coniferyl aldehyde:NADP+ oxidoreductase (CoA-cinnamoylating), encoded by CHC_T00009538001_1.
Subsystem: capsiconiate biosynthesis

- 2-oxoglutarate + L-isoleucine ⇌ L-glutamate + (S)-3-methyl-2-oxopentanoate in the cytosol. L-Isoleucine:2-oxoglutarate aminotransferase, encoded by CHC_T00003864001_1.
- coenzyme A + (S)-3-methyl-2-oxopentanoate + NAD+ ⇌ NADH + 2-methylbutanoyl-CoA + CO2 in the cytosol. (S)-3-methyl-2-oxopentanoate dehydrogenase (acylating), encoded by CHC_T00010287001_1.
Subsystem: L-isoleucine biosynthesis V

- D-ribulose-1,5-bisphosphate + CO2 + H2O → 2 3-phospho-D-glycerate + 2 H+ in the cytosol. ribulose bisphosphate carboxylase, small chain, encoded by (rbcS) or (rbcL) or (CHC_T00006620001_1).
Subsystem: nucleoside and nucleotide degradation (archaea)

- 2 glutathione + 3-benzyl-3,6-dihydroxy-6-(hydroxymethyl)-diketopiperazine → 3-benzyl-3,6 -bis(glutathione)- 6-(hydroxymethyl)-diketopiperazine + 2 H2O in the cytosol. 3-benzyl-3,6-dihydroxy-6-(hydroxymethyl)-diketopiperazine glutathione S-transferase, encoded by (CHC_T00009287001_1) or (CHC_T00006560001_1) or (CHC_T00008810001_1) or (CHC_T00009444001_1) or (CHC_T00008274001_1) or (CHC_T00009312001_1) or (CHC_T00008791001_1) or (CHC_T00003419001_1) or (CHC_T00009287001) or (CHC_T00008791001) or (CHC_T00008724001) or (CHC_T00008766001) or (CHC_T00009444001) or (CHC_T00008810001) or (CHC_T00008274001) or (CHC_T00009312001) or (CHC_T00008331001) or (CHC_T00008425001).
- 3-benzyl-3,6 -dithio-6-(hydroxymethyl)-diketopiperazine + oxygen → 3-benzyl-3,6 -disulfide-6-(hydroxymethyl)-diketopiperazine + hydrogen peroxide in the cytosol. FAD-dependent 3-benzyl-3,6 -dithio-6-(hydroxymethyl)-diketopiperazine dithiol oxidase, encoded by CHC_T00004505001_1.
Subsystem: gliotoxin biosynthesis

- oxygen + H+ + L-ascorbate + dopamine → H2O + L-dehydro-ascorbate + (R)-noradrenaline in the cytosol. 3,4-Dihydroxyphenetylamine,ascorbate:oxygen oxidoreductase, encoded by CHC_T00003620001_1.
Subsystem: catecholamine biosynthesis

- ATP + a 1-phosphatidyl-1D-myo-inositol 5-phosphate → a 1-phosphatidyl-1D-myo-inositol 4,5-bisphosphate + ADP + H+ in the cytosol. 1-phosphatidylinositol-5-phosphate 4-kinase, encoded by CHC_T00002812001_1.
- a 1-phosphatidyl-1D-myo-inositol 4,5-bisphosphate + H2O → D-myo-inositol (1,4,5)-trisphosphate + H+ + a 1,2-diacyl-sn-glycerol in the cytosol. 1-phosphatidyl-1D-myo-inositol-4,5-bisphosphate inositoltrisphosphohydrolase, encoded by CHC_T00005154001_1.
Subsystem: D-myo-inositol-5-phosphate metabolism

- H2O + methyl (indol-3-yl)acetate → H+ + methanol + indole-3-acetate in the cytosol. Carboxylesterase, encoded by (CHC_T00003680001_1) or (CHC_T00000998001_1) or (CHC_T00008784001).
Subsystem: methyl indole-3-acetate interconversion

- H2O + dioleoyl phosphatidate → oleate + H+ + 1-oleyl-2-lyso-phosphatidate in the cytosol. phospholipase A2, no gene assigned.
- oleoyl-CoA + 1-oleyl-2-lyso-phosphatidate → coenzyme A + dioleoyl phosphatidate in the cytosol. 1-acyl-sn-glycerol-3-phosphate acyltransferase, encoded by (CHC_T00009396001_1) or (CHC_T00008713001_1) or (CHC_T00009396001) or (CHC_T00009195001) or (CHC_T00008325001) or (CHC_T00008713001) or (CHC_T00008526001).
Subsystem: phospholipid remodeling (phosphatidate, yeast)

- H2O + maltose → 2 D-glucopyranose in the cytosol. alpha-glucosidase, encoded by (CHC_T00000021001_1) or (CHC_T00008497001_1) or (CHC_T00009379001).
- H2O + a linear malto-oligosaccharide → β-maltose in the cytosol. RXN-15909, encoded by CHC_T00008493001_1.
Subsystem: starch degradation I

- hydrogencarbonate + ATP + pyruvate → phosphate + H+ + ADP + oxaloacetate in the cytosol. Pyruvate:carbon-dioxide ligase (ADP-forming), encoded by CHC_T00009426001_1.
- hydrogencarbonate + phosphoenolpyruvate → phosphate + oxaloacetate in the cytosol. PEP carboxylase, encoded by CHC_T00008437001_1.
Subsystem: Methanobacterium thermoautotrophicum biosynthetic metabolism

- 22 H+ + acetyl-CoA + 9 malonyl-CoA + 14 NADPH → 10 coenzyme A + 8 H2O + 14 NADP+ + arachidonate + 9 CO2 in the cytosol. RXN-16016, no gene assigned.
Subsystem: arachidonate biosynthesis II (bacteria)

- linustatin + H2O → D-glucopyranose + linamarin in the cytosol. linustatin β-diglucosidase, encoded by (CHC_T00009266001_1) or (CHC_T00009011001_1).
- H2O + linamarin → D-glucopyranose + 2-hydroxy-2-methylpropanenitrile in the cytosol. RXN-5341, encoded by (CHC_T00009266001_1) or (CHC_T00009011001_1).
Subsystem: linustatin bioactivation

- H2O + linamarin → D-glucopyranose + 2-hydroxy-2-methylpropanenitrile in the cytosol. RXN-5341, encoded by (CHC_T00009266001_1) or (CHC_T00009011001_1).
Subsystem: linamarin degradation

- 2-oxoglutarate + L-phenylalanine ⇌ L-glutamate + 2-oxo-3-phenylpropanoate in the cytosol. aspartate aminotransferase, encoded by (CHC_T00006498001_1) or (CHC_T00005085001_1) or (CHC_T00003344001_1) or (CHC_T00009477001_1) or (CHC_T00010197001) or (CHC_T00008432001) or (CHC_T00010017001) or (CHC_T00009477001).
- 2-oxo-3-phenylpropanoate + oxygen → CO2 + 2-hydroxyphenylacetate in the cytosol. 2-oxo-3-phenylpropanoate dioxygenase, encoded by CHC_T00009321001_1.
Subsystem: L-phenylalanine degradation IV (mammalian, via side chain)

- ATP + coenzyme A + a long-chain fatty acid → a long-chain acyl-CoA + AMP + diphosphate in the cytosol. long-chain-fatty-acid-CoA ligase, encoded by (CHC_T00009428001_1) or (CHC_T00008500001_1) or (CHC_T00008811001_1) or (CHC_T00008160001_1) or (CHC_T00009428001) or (CHC_T00008811001).
- pyruvate + H+ → acetaldehyde + CO2 in the cytosol. Pyruvate carboxy-lyase, no gene assigned.
Subsystem: long chain fatty acid ester synthesis (engineered)

- ATP + coenzyme A + a long-chain fatty acid → a long-chain acyl-CoA + AMP + diphosphate in the cytosol. long-chain-fatty-acid-CoA ligase, encoded by (CHC_T00009428001_1) or (CHC_T00008500001_1) or (CHC_T00008811001_1) or (CHC_T00008160001_1) or (CHC_T00009428001) or (CHC_T00008811001).
Subsystem: long-chain fatty acid activation

- ATP + coenzyme A + a long-chain fatty acid → a long-chain acyl-CoA + AMP + diphosphate in the cytosol. long-chain-fatty-acid-CoA ligase, encoded by (CHC_T00009428001_1) or (CHC_T00008500001_1) or (CHC_T00008811001_1) or (CHC_T00008160001_1) or (CHC_T00009428001) or (CHC_T00008811001).
Subsystem: wax esters biosynthesis II

- ATP + coenzyme A + a long-chain fatty acid → a long-chain acyl-CoA + AMP + diphosphate in the cytosol. long-chain-fatty-acid-CoA ligase, encoded by (CHC_T00009428001_1) or (CHC_T00008500001_1) or (CHC_T00008811001_1) or (CHC_T00008160001_1) or (CHC_T00009428001) or (CHC_T00008811001).
Subsystem: alkane biosynthesis II

- α-linolenate + oxygen → 9(S)-HPOTE in the cytosol. linolenate 9S-lipoxygenase, encoded by CHC_T00008739001_1.
Subsystem: divinyl ether biosynthesis I

- α-linolenate + oxygen → 9(S)-HPOTE in the cytosol. linolenate 9S-lipoxygenase, encoded by CHC_T00008739001_1.
Subsystem: 9-lipoxygenase and 9-hydroperoxide lyase pathway

- α-linolenate + oxygen → 9(S)-HPOTE in the cytosol. linolenate 9S-lipoxygenase, encoded by CHC_T00008739001_1.
Subsystem: 9-lipoxygenase and 9-allene oxide synthase pathway

- H2O + S-adenosyl-L-homocysteine ⇌ adenosine + L-homocysteine in the cytosol. S-adenosyl-L-homocysteine hydrolase, encoded by (CHC_T00009343001_1) or (CHC_T00009343001).
- L-methionine + ATP + H2O → diphosphate + S-adenosyl-L-methionine + phosphate in the cytosol. S-adenosylmethionine synthetase, encoded by (CHC_T00008826001) or (CHC_T00008826001_1).
Subsystem: L-methionine degradation I (to L-homocysteine)

- ATP + D-gluconate → H+ + ADP + D-gluconate 6-phosphate in the cytosol. ATP:D-Gluconate 6-phosphotransferase, encoded by CHC_T00003912001_1.
Subsystem: L-idonate degradation

- ATP + D-gluconate → H+ + ADP + D-gluconate 6-phosphate in the cytosol. ATP:D-Gluconate 6-phosphotransferase, encoded by CHC_T00003912001_1.
Subsystem: D-gluconate degradation

- ATP + D-gluconate → H+ + ADP + D-gluconate 6-phosphate in the cytosol. ATP:D-Gluconate 6-phosphotransferase, encoded by CHC_T00003912001_1.
Subsystem: sorbitol biosynthesis II

- ADP + a reduced thioredoxin → H2O + an oxidized thioredoxin + dADP in the cytosol. ADP reductase, encoded by (CHC_T00008926001_1) or (CHC_T00008864001_1) or (CHC_T00008864001) or (CHC_T00008926001).
- dADP + ATP → dATP + ADP in the cytosol. nucleoside-diphosphate kinase, encoded by (CHC_T00009258001_1) or (CHC_T00009233001_1) or (CHC_T00009258001) or (CHC_T00009233001).
Subsystem: adenosine deoxyribonucleotides de novo biosynthesis

- dADP + ATP → dATP + ADP in the cytosol. nucleoside-diphosphate kinase, encoded by (CHC_T00009258001_1) or (CHC_T00009233001_1) or (CHC_T00009258001) or (CHC_T00009233001).
- ATP + dGDP → dGTP + ADP in the cytosol. nucleoside-diphosphate kinase, encoded by (CHC_T00009258001_1) or (CHC_T00009233001_1) or (CHC_T00009258001) or (CHC_T00009233001).
Subsystem: purine deoxyribonucleosides salvage

- an [L-cysteine desulfurase]-L-cysteine + L-cysteine → an [L-cysteine desulfurase] L-cysteine persulfide + L-alanine in the cytosol. cysteine desulfurase IscS, mitochondrial precursor, encoded by (CHC_T00009510001_1) or (CHC_T00008053001_1) or (CHC_T00000657001_1) or (CHC_T00009510001).
Subsystem: L-alanine biosynthesis III

- H2 + 2 an oxidized ferredoxin [iron-sulfur] cluster ⇌ 2 H+ + 2 a reduced ferredoxin [iron-sulfur] cluster in the cytosol. H2 oxidizing hydrogenase, encoded by CHC_T00004440001_1.
Subsystem: hydrogen production VI

- H2 + 2 an oxidized ferredoxin [iron-sulfur] cluster ⇌ 2 H+ + 2 a reduced ferredoxin [iron-sulfur] cluster in the cytosol. H2 oxidizing hydrogenase, encoded by CHC_T00004440001_1.
- coenzyme A + pyruvate + 2 an oxidized ferredoxin [iron-sulfur] cluster ⇌ acetyl-CoA + H+ + 2 a reduced ferredoxin [iron-sulfur] cluster + CO2 in the cytosol. pyruvate oxidoreductase, encoded by (CHC_T00008442001_1) or (CHC_T00003376001_1) or (CHC_T00001730001_1) or (CHC_T00008758001_1) or (CHC_T00001454001_1) or (CHC_T00000866001_1) or (CHC_T00000865001_1) or (CHC_T00003402001_1) or (CHC_T00009061001_1).
Subsystem: L-glutamate degradation VII (to butanoate)

- H2 + 2 an oxidized ferredoxin [iron-sulfur] cluster ⇌ 2 H+ + 2 a reduced ferredoxin [iron-sulfur] cluster in the cytosol. H2 oxidizing hydrogenase, encoded by CHC_T00004440001_1.
Subsystem: hydrogen production VIII

- H2 + 2 an oxidized ferredoxin [iron-sulfur] cluster ⇌ 2 H+ + 2 a reduced ferredoxin [iron-sulfur] cluster in the cytosol. H2 oxidizing hydrogenase, encoded by CHC_T00004440001_1.
Subsystem: hydrogen production III

- NADPH + oxygen + H+ + ferulate → H2O + NADP+ + 5-hydroxyferulate in the cytosol. rxn02554, encoded by (CHC_T00006372001_1) or (CHC_T00009131001_1) or (CHC_T00008663001_1) or (CHC_T00009499001_1) or (CHC_T00008672001_1) or (CHC_T00010245001_1) or (CHC_T00008813001_1) or (CHC_T00010004001_1) or (CHC_T00009062001_1) or (CHC_T00008616001_1) or (CHC_T00009303001_1).
Subsystem: free phenylpropanoid acid biosynthesis

- 2 an oxidized c-type cytochrome [extracellular] + an ubiquinol [cytosol] ⇌ 2 a reduced c-type cytochrome [extracellular] + 2 H+ [extracellular] + a ubiquinone [cytosol]. Ubiquinol-cytochrome c reductase iron-sulfur subunit, encoded by (CHC_T00009218001_1) or (CHC_T00008759001_1) or (CHC_T00007973001_1) or (CHC_T00008759001).
Subsystem: ammonia oxidation IV (autotrophic ammonia oxidizers)

- a CDP-diacylglycerol + sn-glycerol 3-phosphate → 1-(3-sn-phosphatidyl)-sn-glycerol 3-phosphate + H+ + CMP in the cytosol. CDP-diacylglycerol/glycerol-3-phosphate 3-phosphatidyltransferase, encoded by (CHC_T00009507001_1) or (CHC_T00008428001_1) or (CHC_T00009507001) or (CHC_T00008428001).
Subsystem: cardiolipin biosynthesis I

- a CDP-diacylglycerol + sn-glycerol 3-phosphate → 1-(3-sn-phosphatidyl)-sn-glycerol 3-phosphate + H+ + CMP in the cytosol. CDP-diacylglycerol/glycerol-3-phosphate 3-phosphatidyltransferase, encoded by (CHC_T00009507001_1) or (CHC_T00008428001_1) or (CHC_T00009507001) or (CHC_T00008428001).
Subsystem: phosphatidylglycerol biosynthesis I (plastidic)

- a CDP-diacylglycerol + sn-glycerol 3-phosphate → 1-(3-sn-phosphatidyl)-sn-glycerol 3-phosphate + H+ + CMP in the cytosol. CDP-diacylglycerol/glycerol-3-phosphate 3-phosphatidyltransferase, encoded by (CHC_T00009507001_1) or (CHC_T00008428001_1) or (CHC_T00009507001) or (CHC_T00008428001).
Subsystem: phosphatidylglycerol biosynthesis II (non-plastidic)

- a CDP-diacylglycerol + sn-glycerol 3-phosphate → 1-(3-sn-phosphatidyl)-sn-glycerol 3-phosphate + H+ + CMP in the cytosol. CDP-diacylglycerol/glycerol-3-phosphate 3-phosphatidyltransferase, encoded by (CHC_T00009507001_1) or (CHC_T00008428001_1) or (CHC_T00009507001) or (CHC_T00008428001).
Subsystem: cardiolipin biosynthesis II

- a CDP-diacylglycerol + sn-glycerol 3-phosphate → 1-(3-sn-phosphatidyl)-sn-glycerol 3-phosphate + H+ + CMP in the cytosol. CDP-diacylglycerol/glycerol-3-phosphate 3-phosphatidyltransferase, encoded by (CHC_T00009507001_1) or (CHC_T00008428001_1) or (CHC_T00009507001) or (CHC_T00008428001).
Subsystem: cardiolipin biosynthesis III

- 3 H+ + 2 NADPH + cyanidin → 2 NADP+ + (-)-epicatechin in the cytosol. flavan-3-ol:NADP+ oxidoreductase, encoded by CHC_T00009538001_1.
Subsystem: 2,3-cis-flavanols biosynthesis

- NAD+ + (3S)-hydroxyadipyl-CoA ⇌ H+ + 3-oxoadipyl-CoA + NADH in the cytosol. (S)-3-hydroxyacyl-CoA:NAD+ oxidoreductase, encoded by (CHC_T00008557001_1) or (CHC_T00009349001_1) or (CHC_T00009422001_1).
- (3S)-hydroxyadipyl-CoA ⇌ trans-2,3-dehydroadipyl-coA + H2O in the cytosol. RXN-2425, encoded by (CHC_T00009110001_1) or (CHC_T00008882001_1) or (CHC_T00009349001_1) or (CHC_T00009422001_1) or (CHC_T00009190001_1).
Subsystem: benzoyl-CoA degradation I (aerobic)

- NAD+ + (3S)-hydroxyadipyl-CoA ⇌ H+ + 3-oxoadipyl-CoA + NADH in the cytosol. (S)-3-hydroxyacyl-CoA:NAD+ oxidoreductase, encoded by (CHC_T00008557001_1) or (CHC_T00009349001_1) or (CHC_T00009422001_1).
- (3S)-hydroxyadipyl-CoA ⇌ trans-2,3-dehydroadipyl-coA + H2O in the cytosol. RXN-2425, encoded by (CHC_T00009110001_1) or (CHC_T00008882001_1) or (CHC_T00009349001_1) or (CHC_T00009422001_1) or (CHC_T00009190001_1).
Subsystem: phenylacetate degradation I (aerobic)

- H2O + indole-3-acetamide → indole-3-acetate + ammonium in the cytosol. Indole-3-acetamide amidohydrolase, encoded by CHC_T00009018001_1.
Subsystem: indole-3-acetate biosynthesis IV (bacteria)

- H2O + indole-3-acetamide → indole-3-acetate + ammonium in the cytosol. Indole-3-acetamide amidohydrolase, encoded by CHC_T00009018001_1.
Subsystem: indole-3-acetate biosynthesis III (bacteria)

- H2O + indole-3-acetamide → indole-3-acetate + ammonium in the cytosol. Indole-3-acetamide amidohydrolase, encoded by CHC_T00009018001_1.
- indole-3-acetonitrile + 2 H2O → ammonium + indole-3-acetate in the cytosol. nitrilase, encoded by (CHC_T00008379001_1) or (CHC_T00008379001).
Subsystem: indole-3-acetate biosynthesis II

- H2O + adenosine + H+ → inosine + ammonium in the cytosol. Adenosine aminohydrolase, encoded by CHC_T00001501001_1.
Subsystem: adenine and adenosine salvage V

- H2O + adenosine + H+ → inosine + ammonium in the cytosol. Adenosine aminohydrolase, encoded by CHC_T00001501001_1.
Subsystem: purine ribonucleosides degradation

- coenzyme A + a [glycerolipid]-γ-linolenate → γ-linolenoyl-CoA + a glycerolipid in the cytosol. RXN-16043, encoded by CHC_T00007447001_1.
- dihomo γ-linolenoyl-CoA + a glycerolipid → a [glycerolipid]-di-homo-γ-linolenate + coenzyme A in the cytosol. RXN-16044, encoded by CHC_T00007447001_1.
Subsystem: arachidonate biosynthesis I (6-desaturase, lower eukaryotes)

- UTP + H2O → H+ + UMP + diphosphate in the cytosol. Uridine triphosphate pyrophosphohydrolase, encoded by CHC_T00009365001_1.
- H2O + UMP → phosphate + uridine in the cytosol. Uridine 5'-monophosphate phosphohydrolase, encoded by (CHC_T00000267001_1) or (CHC_T00008300001_1).
Subsystem: tunicamycin biosynthesis